5-methoxycarbonylmethyl-2-thiouridine-tRNA biosynthesis in Hericium alpestre

Class: tRNA modification. Proteins placed by automatic annotation (unreviewed entries).

Member: tRNA carboxymethyluridine synthase (EC 2.3.1.311). Genes: EWM64_g6761 (A0A4Y9ZSP0)
  uridine(34) in tRNA + acetyl-CoA + S-adenosyl-L-methionine + H2O = 5-(carboxymethyl)uridine(34) in tRNA + 5'-deoxyadenosine + L-methionine + CoA + 2 H(+) [RHEA:61020]
Other members. Genes: EWM64_g7772 (A0A4Y9ZQA3), EWM64_g6687 (A0A4Y9ZR13), EWM64_g6116 (A0A4Y9ZSW4), NCS6 (EWM64_g6109, A0A4Y9ZV41), EWM64_g171 (A0A4Z0AB85)
